Organism: Brassica napus
Source: PlantRegMap
Method: promoter motif matches that lie in conserved elements or pass the FunTFBS conservation filter

Targets with a functional binding site (FunTFBS) (900):
BnaA01g00580D, BnaA01g01780D, BnaA01g01790D, BnaA01g01980D, BnaA01g01990D, BnaA01g02530D, BnaA01g03110D, BnaA01g03510D, BnaA01g04700D, BnaA01g05240D, BnaA01g05510D, BNAA01G06990D, BNAA01G07090D, BnaA01g08260D, BnaA01g10050D, BnaA01g12450D, BnaA01g13330D, BnaA01g13710D, BnaA01g13960D, BnaA01g14850D, BnaA01g15590D, BnaA01g16440D, BnaA01g17560D, BnaA01g19090D, BnaA01g19160D,
BnaA01g22970D, BnaA01g24690D, BnaA01g26310D, BnaA01g27090D, BnaA01g27470D, BnaA01g27480D, BnaA01g29610D, BnaA01g32140D, BnaA01g34020D, BnaA01g34480D, BnaA01g34710D, BnaA01g35430D, BnaA01g37130D, BnaA02g00780D, BNAA02G02650D, BnaA02g03190D, BnaA02g03510D, BnaA02g05540D, BnaA02g06860D, BnaA02g06870D, BnaA02g07830D, BnaA02g08940D, BnaA02g10320D, BnaA02g14660D, BnaA02g16970D,
BnaA02g17450D, BnaA02g18160D, BnaA02g21130D, BnaA02g21960D, BnaA02g23010D, BnaA02g24310D, BnaA02g25090D, BnaA02g25790D, BnaA02g26080D, BnaA02g28430D, BnaA02g29000D, BnaA02g34350D, BnaA02g34890D, BnaA02g36850D, BnaA03g01250D, BnaA03g03180D, BnaA03g03400D, BnaA03g04160D, BnaA03g04200D, BnaA03g04520D, BnaA03g04990D, BNAA03G05000D, BNAA03G07400D, BnaA03g08310D, BnaA03g08700D,
BnaA03g09170D, BnaA03g13070D, BnaA03g13240D, BNAA03G13370D, BnaA03g14210D, BnaA03g14720D, BnaA03g14740D, BnaA03g15990D, BnaA03g17840D, BNAA03G18410D, BnaA03g19350D, BnaA03g19840D, BnaA03g21860D, BnaA03g23500D, BnaA03g24350D, BnaA03g24920D, BnaA03g25880D, BnaA03g26050D, BnaA03g26760D, BnaA03g26810D, BnaA03g29700D, BnaA03g30620D, BnaA03g31230D, BnaA03g31680D, BnaA03g33730D,
BnaA03g34350D, BnaA03g36210D, BnaA03g36220D, BnaA03g37200D, BnaA03g37390D, BnaA03g37460D, BnaA03g37720D, BNAA03G38860D, BnaA03g41980D, BnaA03g42810D, BnaA03g43130D, BnaA03g43570D, BnaA03g44400D, BnaA03g47010D, BNAA03G50790D, BNAA03G51540D, BnaA03g52010D, BnaA03g52950D, BnaA03g53020D, BnaA03g56110D, BnaA03g56490D, BnaA03g57280D, BnaA03g57960D, BNAA03G58470D, BnaA04g01050D,
BnaA04g03980D, BnaA04g04010D, BnaA04g04280D, BnaA04g07250D, BnaA04g07760D, BnaA04g08170D, BnaA04g10530D, BnaA04g10710D, BnaA04g10820D, BnaA04g11900D, BnaA04g12590D, BnaA04g12670D, BnaA04g13810D, BnaA04g13890D, BnaA04g14860D, BnaA04g18890D, BnaA04g18900D, BnaA04g19200D, BnaA04g20890D, BnaA04g21870D, BnaA04g22700D, BnaA04g23010D, BnaA04g23020D, BnaA04g23290D, BnaA04g23730D,
BnaA04g24910D, BnaA04g25480D, BnaA04g25550D, BnaA04g26090D, BnaA04g26750D, BnaA04g28820D, BnaA04g29310D, BnaA04g29610D, BnaA05g00500D, BnaA05g01090D, BnaA05g01510D, BnaA05g01520D, BnaA05g02420D, BnaA05g05500D, BnaA05g10040D, BnaA05g10580D, BnaA05g10920D, BnaA05g12320D, BnaA05g12950D, BnaA05g13640D, BnaA05g16640D, BnaA05g17460D, BnaA05g18020D, BnaA05g18160D, BnaA05g19130D,
BnaA05g21210D, BnaA05g21250D, BnaA05g23070D, BnaA05g23550D, BnaA05g23580D, BnaA05g24020D, BnaA05g25320D, BnaA05g25330D, BnaA05g25740D, BnaA05g26030D, BnaA05g27410D, BnaA05g27490D, BnaA05g27640D, BnaA05g29640D, BnaA05g29870D, BnaA05g30170D, BnaA05g32730D, BnaA05g34600D, BnaA05g34620D, BnaA05g35240D, BnaA05g35250D, BnaA05g35730D, BnaA05g37000D, BnaA06g00210D, BnaA06g01730D,
BnaA06g02810D, BnaA06g07140D, BnaA06g08600D, BnaA06g10060D, BnaA06g11250D, BnaA06g12770D, BNAA06G13440D, BNAA06G14310D, BnaA06g14320D, BnaA06g16070D, BnaA06g16600D, BnaA06g19760D, BnaA06g20620D, BnaA06g21300D, BnaA06g21870D, BnaA06g22190D, BnaA06g24040D, BNAA06G24050D, BnaA06g24680D, BnaA06g25440D, BnaA06g25550D, BnaA06g25660D, BnaA06g26010D, BnaA06g27280D, BnaA06g27800D,
BnaA06g28530D, BnaA06g32520D, BnaA06g32530D, BnaA06g33610D, BnaA06g34000D, BnaA06g34780D, BnaA06g35870D, BnaA06g36320D, BnaA06g36350D, BnaA06g37010D, BnaA06g37960D, BnaA07g00480D, BnaA07g03060D, BnaA07g04120D, BnaA07g05020D, BnaA07g05600D, BnaA07g06010D, BnaA07g06460D, BnaA07g06900D, BnaA07g07190D, BnaA07g07200D, BnaA07g08940D, BnaA07g11780D, BnaA07g12480D, BnaA07g13500D,
BnaA07g15260D, BnaA07g15650D, BnaA07g16140D, BnaA07g16200D, BnaA07g16420D, BnaA07g16750D, BnaA07g19590D, BnaA07g19650D, BnaA07g19660D, BnaA07g23830D, BnaA07g24230D, BnaA07g24720D, BnaA07g26770D, BnaA07g28220D, BnaA07g28350D, BnaA07g29180D, BnaA07g29190D, BnaA07g29770D, BnaA07g30000D, BnaA07g30260D, BnaA07g30450D, BnaA07g31350D, BNAA07G31700D, BnaA07g31810D, BnaA07g32320D,
BNAA07G33880D, BnaA07g34830D, BnaA07g35150D, BnaA07g37920D, BnaA08g00380D, BnaA08g01220D, BnaA08g03260D, BnaA08g04470D, BnaA08g04500D, BnaA08g04820D, BnaA08g05340D, BnaA08g07940D, BnaA08g08190D, BnaA08g11690D, BnaA08g11770D, BnaA08g12240D, BnaA08g13240D, BnaA08g14420D, BnaA08g15370D, BnaA08g16310D, BnaA08g17160D, BnaA08g19690D, BnaA08g19870D, BnaA08g22150D, BnaA08g22780D,
BnaA08g22910D, BnaA08g23510D, BnaA08g23520D, BnaA08g25060D, BnaA08g25070D, BnaA08g25990D, BnaA08g26530D, BnaA08g27880D, BnaA08g27930D, BnaA08g28700D, BnaA08g28710D, BnaA08g29050D, BnaA08g29440D, BnaA08g29920D, BnaA08g30570D, BnaA09g00170D, BnaA09g00250D, BnaA09g01040D, BnaA09g01050D, BNAA09G01150D, BnaA09g04840D, BnaA09g07080D, BnaA09g09260D, BnaA09g09310D, BnaA09g09530D,
BnaA09g09720D, BnaA09g11050D, BnaA09g11260D, BnaA09g15970D, BnaA09g16930D, BnaA09g17990D, BnaA09g22380D, BnaA09g24720D, BnaA09g24910D, BnaA09g25260D, BnaA09g26010D, BNAA09G26200D, BnaA09g26900D, BnaA09g28830D, BnaA09g31040D, BnaA09g31450D, BnaA09g31480D, BnaA09g32460D, BNAA09G35810D, BnaA09g35930D, BnaA09g39290D, BnaA09g40560D, BnaA09g40570D, BnaA09g40950D, BnaA09g41840D,
BnaA09g41900D, BnaA09g41910D, BnaA09g42890D, BnaA09g45970D, BnaA09g47480D, BnaA09g47490D, BnaA09g48440D, BnaA09g48480D, BnaA09g49210D, BnaA09g49440D, BnaA09g50940D, BnaA09g50980D, BnaA09g53680D, BnaA09g53690D, BnaA10g00280D, BnaA10g00460D, BnaA10g01350D, BnaA10g01620D, BnaA10g01770D, BnaA10g04840D, BnaA10g05810D, BnaA10g06750D, BnaA10g06770D, BnaA10g07180D, BnaA10g07880D,
BnaA10g08410D, BnaA10g08850D, BNAA10G09730D, BnaA10g09860D, BnaA10g10410D, BnaA10g10520D, BnaA10g12730D, BnaA10g12860D, BnaA10g12870D, BnaA10g12940D, BnaA10g13680D, BnaA10g14280D, BnaA10g15260D, BnaA10g15270D, BnaA10g16490D, BnaA10g18300D, BnaA10g20210D, BnaA10g21520D, BnaA10g21760D, BnaA10g21770D, BnaA10g21920D, BnaA10g21930D, BnaA10g22530D, BnaA10g24120D, BnaA10g26220D,
BnaA10g26840D, BnaA10g26850D, BnaA10g26930D, BnaA10g27220D, BnaA10g27230D, BnaA10g29220D, BnaAnng00870D, BnaAnng00880D, BnaAnng03740D, BnaAnng05720D, BnaAnng05830D, BNAANNG06500D, BnaAnng07030D, BnaAnng07520D, BnaAnng08050D, BnaAnng10600D, BnaAnng11640D, BnaAnng12350D, BnaAnng12520D, BnaAnng15480D, BnaAnng16340D, BnaAnng18280D, BnaAnng21240D, BnaAnng21250D, BnaAnng21710D,
BnaAnng21720D, BnaAnng22720D, BnaAnng23660D, BnaAnng24480D, BnaAnng25690D, BnaAnng27520D, BnaAnng28510D, BnaAnng29010D, BnaAnng29420D, BnaAnng29430D, BnaAnng29770D, BnaAnng31490D, BnaAnng32650D, BnaAnng32850D, BnaAnng33260D, BnaAnng36700D, BnaAnng36710D, BnaAnng38870D, BnaAnng39160D, BNAANNG40190D, BnaC01g00370D, BnaC01g00680D, BnaC01g01570D, BnaC01g02910D, BnaC01g02920D,
BnaC01g03790D, BnaC01g04340D, BnaC01g04370D, BnaC01g04780D, BnaC01g06170D, BnaC01g06220D, BnaC01g06780D, BNAC01G08410D, BNAC01G08560D, BnaC01g09810D, BnaC01g10130D, BnaC01g10140D, BnaC01g11850D, BnaC01g13770D, BnaC01g14180D, BnaC01g16050D, BnaC01g16110D, BnaC01g16440D, BnaC01g17010D, BnaC01g17490D, BnaC01g18530D, BnaC01g18800D, BnaC01g19630D, BNAC01G20890D, BnaC01g21910D,
BnaC01g22400D, BnaC01g22850D, BnaC01g23010D, BnaC01g26740D, BnaC01g30070D, BnaC01g34240D, BnaC01g34520D, BnaC01g37230D, BnaC01g37240D, BnaC01g37760D, BnaC01g39060D, BnaC01g40570D, BNAC01G41760D, BnaC01g42610D, BnaC01g42730D, BnaC01g43040D, BnaC01g43870D, BnaC01g44130D, BnaC01g44400D, BnaC01g44810D, BnaC02g02310D, BnaC02g03470D, BnaC02g03850D, BnaC02g06760D, BnaC02g10900D,
BnaC02g12870D, BnaC02g14400D, BnaC02g14410D, BnaC02g22060D, BnaC02g22770D, BnaC02g23520D, BnaC02g24720D, BnaC02g26920D, BnaC02g29100D, BnaC02g29690D, BnaC02g33280D, BnaC02g34140D, BnaC02g34790D, BnaC02g36690D, BnaC02g36830D, BnaC02g39500D, BnaC02g42220D, BnaC02g43440D, BnaC02g45010D, BnaC02g46320D, BnaC02g47080D, BnaC02g47130D, BnaC03g00660D, BnaC03g00670D, BnaC03g04590D,
BnaC03g04830D, BnaC03g04970D, BnaC03g05760D, BnaC03g05790D, BnaC03g06060D, BnaC03g06580D, BNAC03G06590D, BnaC03g06940D, BnaC03g08890D, BnaC03g09370D, BnaC03g09890D, BnaC03g10130D, BnaC03g10570D, BnaC03g11030D, BnaC03g11480D, BnaC03g15270D, BNAC03G16050D, BnaC03g16190D, BnaC03g17770D, BnaC03g18140D, BnaC03g19110D, BnaC03g20610D, BnaC03g20620D, BnaC03g21300D, BnaC03g21380D,
BnaC03g23170D, BnaC03g23530D, BnaC03g24060D, BnaC03g26110D, BnaC03g28960D, BnaC03g29960D, BnaC03g30460D, BnaC03g34940D, BnaC03g37850D, BnaC03g38830D, BnaC03g38910D, BnaC03g40700D, BnaC03g41920D, BnaC03g42060D, BnaC03g43500D, BnaC03g43810D, BnaC03g45260D, BnaC03g45850D, BnaC03g48070D, BnaC03g49090D, BnaC03g49180D, BnaC03g49190D, BnaC03g49670D, BnaC03g52250D, BnaC03g53450D,
BnaC03g56630D, BnaC03g59520D, BnaC03g60350D, BnaC03g60770D, BnaC03g61380D, BnaC03g62520D, BnaC03g65320D, BnaC03g66580D, BnaC03g67530D, BNAC03G68110D, BnaC03g68210D, BnaC03g69200D, BnaC03g69210D, BnaC03g70700D, BnaC03g70780D, BnaC03g71220D, BnaC03g72980D, BnaC03g73670D, BnaC03g74230D, BnaC03g76260D, BnaC03g76360D, BnaC03g77120D, BNAC03G77420D, BnaC03g77430D, BnaC03g78170D,
BnaC04g01070D, BnaC04g02150D, BnaC04g06100D, BnaC04g08730D, BnaC04g08740D, BnaC04g12300D, BnaC04g14770D, BnaC04g16710D, BnaC04g17620D, BnaC04g22370D, BnaC04g26090D, BnaC04g26460D, BnaC04g27900D, BnaC04g30020D, BnaC04g33210D, BnaC04g33800D, BnaC04g36110D, BnaC04g36180D, BnaC04g42060D, BnaC04g42720D, BNAC04G43590D, BnaC04g44260D, BnaC04g46360D, BnaC04g46370D, BnaC04g47070D,
BnaC04g47110D, BnaC04g47560D, BnaC04g49440D, BnaC04g51630D, BnaC04g51940D, BnaC04g52570D, BnaC04g55030D, BnaC04g55380D, BnaC04g56150D, BnaC04g56620D, BnaC05g00370D, BnaC05g00520D, BnaC05g01850D, BnaC05g02610D, BnaC05g03130D, BnaC05g03680D, BnaC05g04950D, BnaC05g05180D, BnaC05g05540D, BnaC05g06770D, BnaC05g07810D, BNAC05G11680D, BnaC05g12050D, BnaC05g14290D, BnaC05g14720D,
BnaC05g15590D, BnaC05g16440D, BnaC05g16990D, BnaC05g17590D, BnaC05g18760D, BnaC05g20420D, BnaC05g22350D, BNAC05G23200D, BnaC05g23530D, BnaC05g24090D, BnaC05g25250D, BnaC05g26570D, BNAC05G26930D, BnaC05g30110D, BnaC05g32510D, BnaC05g34120D, BnaC05g34130D, BnaC05g34170D, BnaC05g36510D, BnaC05g37250D, BnaC05g38110D, BnaC05g39770D, BnaC05g39930D, BnaC05g40060D, BnaC05g41530D,
BnaC05g41650D, BnaC05g42350D, BnaC05g42360D, BnaC05g44180D, BnaC05g44500D, BnaC05g46030D, BnaC05g47070D, BnaC05g48030D, BnaC05g49350D, BnaC05g49650D, BnaC05g49950D, BnaC06g03630D, BnaC06g04090D, BnaC06g05990D, BnaC06g11040D, BnaC06g11680D, BnaC06g12020D, BnaC06g12530D, BnaC06g12900D, BnaC06g13860D, BnaC06g14250D, BnaC06g15270D, BnaC06g15760D, BnaC06g16250D, BnaC06g16260D,
BnaC06g17370D, BnaC06g18840D, BNAC06G18900D, BnaC06g18910D, BnaC06g19790D, BnaC06g20320D, BnaC06g26020D, BnaC06g26410D, BnaC06g29440D, BnaC06g29450D, BnaC06g30360D, BnaC06g30880D, BnaC06g32350D, BnaC06g32970D, BNAC06G33710D, BNAC06G35550D, BnaC06g35690D, BnaC06g36770D, BnaC06g36880D, BnaC06g37690D, BnaC06g38510D, BnaC06g39510D, BnaC06g39740D, BnaC06g41010D, BnaC06g42100D,
BnaC06g42540D, BNAC07G00210D, BnaC07g01380D, BnaC07g03660D, BnaC07g05160D, BnaC07g05510D, BnaC07g06560D, BnaC07g06930D, BnaC07g07150D, BnaC07g08000D, BnaC07g09680D, BNAC07G11000D, BnaC07g12470D, BnaC07g14010D, BNAC07G17630D, BnaC07g18350D, BnaC07g20690D, BnaC07g29710D, BnaC07g29960D, BnaC07g30500D, BnaC07g31060D, BnaC07g31950D, BnaC07g33090D, BnaC07g34400D, BnaC07g35050D,
BnaC07g36250D, BnaC07g37550D, BnaC07g43290D, BNAC07G43780D, BnaC07g43790D, BnaC07g45150D, BnaC07g46260D, BnaC07g49060D, BnaC07g49070D, BnaC07g49090D, BnaC08g00730D, BnaC08g01870D, BnaC08g01880D, BnaC08g02330D, BnaC08g05160D, BnaC08g05420D, BnaC08g06360D, BnaC08g09180D, BnaC08g12230D, BnaC08g15140D, BnaC08g15150D, BnaC08g17770D, BnaC08g18670D, BnaC08g21620D, BnaC08g22210D,
BnaC08g23330D, BnaC08g27310D, BnaC08g27410D, BnaC08g27420D, BnaC08g28790D, BnaC08g31010D, BnaC08g32720D, BnaC08g33450D, BnaC08g33470D, BNAC08G34010D, BnaC08g34330D, BnaC08g34390D, BnaC08g34400D, BnaC08g35370D, BnaC08g40890D, BnaC08g41760D, BnaC08g41770D, BnaC08g43510D, BnaC08g43520D, BnaC08g43530D, BnaC08g44260D, BnaC08g45710D, BnaC08g45780D, BnaC08g46130D, BNAC08G47370D,
BnaC08g47620D, BnaC08g50010D, BnaC09g00190D, BnaC09g00300D, BnaC09g00760D, BnaC09g01250D, BnaC09g01280D, BnaC09g04250D, BnaC09g04380D, BnaC09g06780D, BnaC09g06790D, BnaC09g08150D, BnaC09g09490D, BnaC09g09570D, BnaC09g13660D, BnaC09g16360D, BnaC09g17270D, BnaC09g17480D, BnaC09g17930D, BnaC09g18020D, BnaC09g19360D, BnaC09g24760D, BnaC09g25880D, BnaC09g26240D, BNAC09G27330D,
BnaC09g28410D, BNAC09G29020D, BNAC09G29030D, BnaC09g29820D, BnaC09g32300D, BnaC09g33660D, BnaC09g35080D, BnaC09g35270D, BnaC09g35280D, BnaC09g35320D, BnaC09g35410D, BnaC09g35420D, BnaC09g36190D, BnaC09g41370D, BnaC09g41830D, BnaC09g44020D, BNAC09G44880D, BnaC09g45620D, BnaC09g46050D, BnaC09g46060D, BnaC09g47090D, BnaC09g48740D, BnaC09g50010D, BnaC09g50530D, BnaC09g51060D,
BNAC09G51790D, BnaC09g53220D, BNAC09G53260D, BnaCnng00150D, BnaCnng01340D, BnaCnng01910D, BnaCnng03220D, BnaCnng03550D, BnaCnng03560D, BnaCnng03710D, BnaCnng05510D, BnaCnng05700D, BnaCnng06700D, BnaCnng07720D, BnaCnng08700D, BnaCnng09450D, BnaCnng10530D, BnaCnng13310D, BnaCnng13750D, BnaCnng13970D, BnaCnng15140D, BnaCnng15540D, BnaCnng25290D, BnaCnng27460D, BnaCnng28280D,
BnaCnng28290D, BnaCnng31250D, BnaCnng31630D, BnaCnng33690D, BNACNNG34690D, BnaCnng35820D, BnaCnng37340D, BnaCnng41210D, BnaCnng42010D, BnaCnng43250D, BnaCnng48630D, BnaCnng50890D, BnaCnng50900D, BnaCnng52300D, BnaCnng54090D, BnaCnng60870D, BNACNNG61470D, BnaCnng61810D, BnaCnng62010D, BnaCnng63830D, BnaCnng66110D, BnaCnng67450D, BnaUnng01690D, BnaUnng03450D, BnaUnng04360D

Regulon: BnaC09g22200D targets
